L-alanine degradation via transaminase pathway in Ascoidea rubescens DSM 1968

Class: Amino-acid degradation. Proteins placed by automatic annotation (unreviewed entries).

Other members. Genes: ASCRUDRAFT_73255 (A0A1D2VP42)
